Organism: Mus musculus (translated from human by orthology)
Evidence: text mining, prediction, high-throughput screens or automatic expansion of pathway diagrams; not curated as such by hand

Text-mined or predicted regulation:
1. Epas1 (Endothelial PAS domain-containing protein 1) induces transcription of [this gene product] [ExTRI; PMID 20713899]
2. Yy1 (Transcriptional repressor protein YY1) represses transcription of [this gene product] [ORegAnno, DoRothEA confidence D; PMID 22951020]
3. Transcription factors without a cited paper, each regulates transcription of [this gene product]: Cebpa, Ctcf, E2f1, Ets1, Foxa1, Gata3, Stat1, Tfap2c [PAZAR, DoRothEA confidence D]; Fos [JASPAR, PAZAR, DoRothEA confidence C]; Glyr1, Ncoa1, Ncoa3, Tbx21 [ReMap, DoRothEA confidence D]; Myc, Nrf1 [ENCODE-proximal]; Onecut1 [HOCOMOCO, ReMap, DoRothEA confidence C]

Target: Eif3e
Identifier: P60229
Protein name: Eukaryotic translation initiation factor 3 subunit E